Monoterpenoid biosynthesis in Mycobacterium paraense
Subsystem of 767916.3 (emmamglass/ProbioticsAndWomensHealth), a genome-scale metabolic model of Mycobacterium paraense. It holds 4 reactions and 12 genes.
The model file names no subsystems; reactions are grouped by the subsystem or pathway that their identifiers have in BiGG, VMH, KEGG or MetaCyc, so a group may be only a fragment of its pathway.
The model names genes by KEGG entries, such as mao:MAP4_3152. These are probably homologs, not this organism's own genes.

- (+)-trans-Carveol + NAD <=> Carvol + NADH + H+ in the cytosol. (+)-trans-carveol: NAD+ oxidoreductase (EC 1.1.1.275), encoded by mao:MAP4_3152 or mfj:MFLOJ_38500 or mnv:MNVI_09910 or mfj:MFLOJ_57020 or rer:RER_04360 or mmi:MMAR_4754 or mfj:MFLOJ_46150 or fal:FRAAL2525 or fre:Franean1_4489 or hea:HL652_05835.
- (+)-Linalool + NADH + O2 + H+ => (E)-3,7-Dimethylocta-1,6-diene-3,8-diol + H2O + NAD in the cytosol. (+)-linalool,NADH:oxygen oxidoreductase (8-hydroxylating) (EC 1.14.13.151), encoded by pla:Plav_0029 or sur:STAUR_6105.
- NADH + O2 + H+ + (E)-3,7-Dimethylocta-1,6-diene-3,8-diol => (2E)-6-hydroxy-2,6-dimethylocta-2,7-dienal + 2 H2O + NAD in the cytosol. 8-hydroxylinalool,NADH:oxygen 8-oxidoreductase (EC 1.14.13.-, 1.14.13.151), encoded by pla:Plav_0029 or sur:STAUR_6105.
- (-)-3,7-dimethyl-1,6-octadien-3-ol + NADH + O2 + H+ => H2O + NAD + (E)-3,7-Dimethylocta-1,6-diene-3,8-diol in the cytosol. (-)-linalool,NADH:oxygen oxidoreductase (8-hydroxylating) (EC 1.14.13.151), encoded by pla:Plav_0029 or sur:STAUR_6105.